Organism: Wolinella succinogenes DSM 1740, genome GCF_000196135.1 (Campylobacterota); 21 of 21 orthologous groups of one pathway present.

- RpsA, Ribosomal protein S1 (COG0539): WS_RS06275 (WP_011139173.1, 553 aa)
- RpsB, Ribosomal protein S2 (COG0052): WS_RS00985 (WP_041571957.1, 271 aa)
- RpsC, Ribosomal protein S3 (COG0092): WS_RS08055 (WP_011139520.1, 236 aa)
- RpsD, Ribosomal protein S4 or related protein (COG0522): WS_RS07970 (WP_011139504.1, 208 aa)
- RpsE, Ribosomal protein S5 (COG0098): WS_RS08005 (WP_011139511.1, 146 aa)
- RpsF, Ribosomal protein S6 (COG0360): WS_RS08795 (WP_011139666.1, 137 aa)
- RpsG, Ribosomal protein S7 (COG0049): WS_RS02325 (WP_011138409.1, 155 aa)
- RpsH, Ribosomal protein S8 (COG0096): WS_RS08020 (WP_011139514.1, 131 aa)
- RpsI, Ribosomal protein S9 (COG0103): WS_RS10075 (WP_011139914.1, 129 aa)
- RpsJ, Ribosomal protein S10 (COG0051): WS_RS08090 (WP_041571874.1, 103 aa)
- RpsK, Ribosomal protein S11 (COG0100): WS_RS07975 (WP_011139505.1, 131 aa)
- RpsL, Ribosomal protein S12 (COG0048): WS_RS02320 (WP_011138408.1, 134 aa)
- RpsM, Ribosomal protein S13 (COG0099): WS_RS07980 (WP_011139506.1, 122 aa)
- RpsN, Ribosomal protein S14 (COG0199): WS_RS10870 (WP_081454390.1, 61 aa)
- RpsO, Ribosomal protein S15P/S13E (COG0184): WS_RS05065 (WP_011138946.1, 90 aa)
- RpsP, Ribosomal protein S16 (COG0228): WS_RS02685 (WP_011138482.1, 77 aa)
- RpsQ, Ribosomal protein S17 (COG0186): WS_RS08040 (WP_011139518.1, 88 aa)
- RpsR, Ribosomal protein S18 (COG0238): WS_RS08785 (WP_011139664.1, 85 aa)
- RpsS, Ribosomal protein S19 (COG0185): WS_RS08065 (WP_011139522.1, 93 aa)
- RpsT, Ribosomal protein S20 (COG0268): WS_RS03925 (WP_011138727.1, 91 aa)
- RpsU, Ribosomal protein S21 (COG0828): WS_RS03085 (WP_011138563.1, 70 aa)

Pathway or system: Ribosome 30S subunit.
